Pathway: RNA polymerase - Pseudomonas cucumis
KEGG pathway pcuc03020
Organism: Pseudomonas cucumis (Prokaryotes > Bacteria > other Gammaproteobacteria > Pseudomonas)
The steps and any description are KEGG's general ones. This genome's genes are matched to them by orthology.
Only part of this genome's gene assignments is listed here.
Class: Genetic Information Processing > Transcription

Genes
  rpoA (PSH97_25000): DNA-directed RNA polymerase subunit alpha [K03040; EC 2.7.7.6]
  rpoB (PSH97_25160): DNA-directed RNA polymerase subunit beta [K03043; EC 2.7.7.6]
  rpoC (PSH97_25155): DNA-directed RNA polymerase subunit beta' [K03046; EC 2.7.7.6]
  rpoZ (PSH97_27490): DNA-directed RNA polymerase subunit omega [K03060; EC 2.7.7.6]
